Arginine and proline metabolism - Sulfolobus sp. E11-6
KEGG pathway sulo00330
Organism: Sulfolobus sp. E11-6 (Prokaryotes > Archaea > Thermoproteota > Sulfolobus)
Derived from the reference map by orthology, which does not show that the pathway is active here.
Class: Metabolism > Amino acid metabolism

[Polyamine biosynthesis, arginine => agmatine => putrescine => spermidine (module M00133, partly present)]
(1) L-Arginine => Agmatine. Reaction R00566. No gene is listed for this step.
(2) Agmatine => Putrescine. Agmatine + H2O <=> Putrescine + Urea (R01157, EC 3.5.3.11). Catalysed by agmatinase: speB (GFS33_01165), speB (GFS33_05585).
(3) New starting compound: S-Adenosyl-L-methionine => S-Adenosylmethioninamine. S-Adenosyl-L-methionine + H+ <=> S-Adenosylmethioninamine + CO2 (R00178, EC 4.1.1.50). Catalysed by S-adenosylmethionine decarboxylase: speD (GFS33_00570), speD (GFS33_00795).
(4) S-Adenosylmethioninamine + Putrescine => Spermidine. S-Adenosylmethioninamine + Putrescine <=> 5'-Methylthioadenosine + Spermidine (R01920, EC 2.5.1.16). Catalysed by spermidine synthase: speE (GFS33_13160).

[Further reactions]
* (S)-1-Pyrroline-5-carboxylate <=> L-Proline. L-Proline + NADP+ <=> (S)-1-Pyrroline-5-carboxylate + NADPH + H+ (R01251, EC 1.5.1.2). Catalysed by pyrroline-5-carboxylate reductase: GFS33_00930.
* (S)-1-Pyrroline-5-carboxylate <=> L-Proline. L-Proline + NAD+ <=> (S)-1-Pyrroline-5-carboxylate + NADH + H+ (R01248, EC 1.5.1.2). Catalysed by pyrroline-5-carboxylate reductase: GFS33_00930.
* L-Glutamate 5-semialdehyde => L-Glutamate. L-Glutamate 5-semialdehyde + NADP+ + H2O <=> L-Glutamate + NADPH + H+ (R13148, EC 1.2.1.88). Catalysed by 1-pyrroline-5-carboxylate dehydrogenase: GFS33_08040.
* 4-Guanidinobutanamide => 4-Guanidinobutanoate. 4-Guanidinobutanamide + H2O <=> 4-Guanidinobutanoate + Ammonia (R03180, EC 3.5.1.4). Catalysed by amidase: GFS33_07940.
* Creatinine <=> Creatine. Creatinine + H2O <=> Creatine (R01884, EC 3.5.2.10). Catalysed by creatinine amidohydrolase: GFS33_05115.
* Creatinine => N-Methylhydantoin. Creatinine + H2O <=> N-Methylhydantoin + Ammonia (R02922, EC 3.5.4.21). Catalysed by cytosine/creatinine deaminase: GFS33_05380.
* N-Methylhydantoin <=> N-Carbamoylsarcosine. ATP + N-Methylhydantoin + 2 H2O <=> ADP + Orthophosphate + N-Carbamoylsarcosine (R03187, EC 3.5.2.14). Catalysed by N-methylhydantoinase A: GFS33_04810; N-methylhydantoinase B: GFS33_04815.
* L-Glutamate 5-semialdehyde => L-Glutamate. L-Glutamate 5-semialdehyde + NAD+ + H2O <=> L-Glutamate + NADH + H+ (R00245, EC 1.2.1.88). Catalysed by 1-pyrroline-5-carboxylate dehydrogenase: GFS33_08040.
* (S)-1-Pyrroline-5-carboxylate => L-Glutamate. (S)-1-Pyrroline-5-carboxylate + NAD+ + 2 H2O <=> L-Glutamate + NADH + H+ (R00707, EC 1.2.1.88). Catalysed by 1-pyrroline-5-carboxylate dehydrogenase: GFS33_08040.
* L-1-Pyrroline-3-hydroxy-5-carboxylate => Hydroxyproline. Hydroxyproline + NAD+ <=> L-1-Pyrroline-3-hydroxy-5-carboxylate + NADH + H+ (R03291, EC 1.5.1.2). Catalysed by pyrroline-5-carboxylate reductase: GFS33_00930.
* L-1-Pyrroline-3-hydroxy-5-carboxylate => Hydroxyproline. Hydroxyproline + NADP+ <=> L-1-Pyrroline-3-hydroxy-5-carboxylate + NADPH + H+ (R03293, EC 1.5.1.2). Catalysed by pyrroline-5-carboxylate reductase: GFS33_00930.
* L-4-Hydroxyglutamate semialdehyde => L-erythro-4-Hydroxyglutamate. L-erythro-4-Hydroxyglutamate + NADH + H+ <=> L-4-Hydroxyglutamate semialdehyde + NAD+ + H2O (R05051, EC 1.2.1.88). Catalysed by 1-pyrroline-5-carboxylate dehydrogenase: GFS33_08040.
* L-erythro-4-Hydroxyglutamate => (4R)-4-Hydroxy-2-oxoglutarate. L-erythro-4-Hydroxyglutamate + 2-Oxoglutarate <=> (4R)-4-Hydroxy-2-oxoglutarate + L-Glutamate (R05052, EC 2.6.1.1). Catalysed by aspartate aminotransferase: GFS33_12825.
* L-1-Pyrroline-3-hydroxy-5-carboxylate => L-erythro-4-Hydroxyglutamate. L-1-Pyrroline-3-hydroxy-5-carboxylate + NAD+ + 2 H2O <=> L-erythro-4-Hydroxyglutamate + NADH + H+ (R04444, EC 1.2.1.88). Catalysed by 1-pyrroline-5-carboxylate dehydrogenase: GFS33_08040.
* L-1-Pyrroline-3-hydroxy-5-carboxylate => L-erythro-4-Hydroxyglutamate. L-1-Pyrroline-3-hydroxy-5-carboxylate + NADP+ + 2 H2O <=> L-erythro-4-Hydroxyglutamate + NADPH + H+ (R04445, EC 1.2.1.88). Catalysed by 1-pyrroline-5-carboxylate dehydrogenase: GFS33_08040.
* Peptide => L-Proline. Peptide + H2O <=> L-Proline + Peptide (R00135, EC 3.4.11.5). Catalysed by proline iminopeptidase: GFS33_03950.
